Organism: Candidatus Burkholderia verschuerenii. Proteins placed by automatic annotation (unreviewed entries).

Sub-pathway: pyridoxine 5'-phosphate from D-erythrose 4-phosphate
Step 3 of 5: phosphoserine transaminase (EC 2.6.1.52). Genes: serC (BVER_00167, A0A0L0MCQ4)
  O-phospho-L-serine + 2-oxoglutarate = 3-phosphooxypyruvate + L-glutamate [RHEA:14329]
  4-(phosphooxy)-L-threonine + 2-oxoglutarate = (R)-3-hydroxy-2-oxo-4-phosphooxybutanoate + L-glutamate [RHEA:16573]
Step 4 of 5: 4-hydroxythreonine-4-phosphate dehydrogenase (EC 1.1.1.262). Genes: pdxA (BVER_03369c, A0A0L0M9L5)
  4-(phosphooxy)-L-threonine + NAD(+) = 3-amino-2-oxopropyl phosphate + CO2 + NADH [RHEA:32275]
Step 5 of 5: pyridoxine 5'-phosphate synthase (EC 2.6.99.2). Genes: pdxJ (BVER_05891, A0A0L0MHJ9)
  3-amino-2-oxopropyl phosphate + 1-deoxy-D-xylulose 5-phosphate = pyridoxine 5'-phosphate + phosphate + 2 H2O + H(+) [RHEA:15265]

Pathway: pyridoxine 5'-phosphate biosynthesis (cofactor biosynthesis) in Candidatus Burkholderia verschuerenii.
